Lysine degradation - Lactobacillus delbrueckii subsp. bulgaricus ND02
KEGG pathway lde00310
Organism: Lactobacillus delbrueckii subsp. bulgaricus ND02 (Prokaryotes > Bacteria > Bacilli > Lactobacillus)
Genes are placed on KEGG's reference pathway by orthology. The organism may not use every step.
Class: Metabolism > Amino acid metabolism

[Reactions]
  5-Oxopentanoate <=> Glutarate. 5-Oxopentanoate + NAD+ + H2O <=> Glutarate + NADH + H+ (R02401, EC 1.2.1.20). Catalysed by succinate-semialdehyde dehydrogenase / glutarate-semialdehyde dehydrogenase: ssdH (LDBND_1736).
  Acetoacetyl-CoA => Acetyl-CoA. 2 Acetyl-CoA <=> CoA + Acetoacetyl-CoA (R00238, EC 2.3.1.9). Catalysed by acetyl-CoA C-acetyltransferase: LDBND_0808.
